# alpha-Linolenic acid metabolism - Campylobacter armoricus
KEGG pathway carm00592
Organism: Campylobacter armoricus (Prokaryotes > Bacteria > Campylobacterota > Campylobacter)
Derived from the reference map by orthology, which does not show that the pathway is active here.
Class: Metabolism > Lipid metabolism

Reactions:
- Phosphatidylcholine => (9Z,12Z,15Z)-Octadecatrienoic acid. Phosphatidylcholine + H2O <=> 1-Acyl-sn-glycero-3-phosphocholine + (9Z,12Z,15Z)-Octadecatrienoic acid (R07859, EC 3.1.1.4). Catalysed by phospholipase A1/A2: pldA (CARM_1614).
- Phosphatidylcholine => (9Z,12Z,15Z)-Octadecatrienoic acid. Phosphatidylcholine + H2O <=> 2-Acyl-sn-glycero-3-phosphocholine + (9Z,12Z,15Z)-Octadecatrienoic acid (R07860, EC 3.1.1.32). Catalysed by phospholipase A1/A2: pldA.
